Pentose phosphate pathway in Blastomonas natatoria

Class: Carbohydrate degradation. Proteins placed by automatic annotation (unreviewed entries).

Sub-pathway: D-glyceraldehyde 3-phosphate and beta-D-fructose 6-phosphate from D-ribose 5-phosphate and D-xylulose 5-phosphate (non-oxidative stage)
Step 2 of 3: transaldolase (EC 2.2.1.2). Genes: tal (C7451_107153, A0A2V3V279)
  D-sedoheptulose 7-phosphate + D-glyceraldehyde 3-phosphate = D-erythrose 4-phosphate + beta-D-fructose 6-phosphate [RHEA:17053]

Sub-pathway: D-ribulose 5-phosphate from D-glucose 6-phosphate (oxidative stage)
Step 1 of 3: glucose-6-phosphate dehydrogenase (NADP(+)) (EC 1.1.1.49); glucose-6-phosphate dehydrogenase [NAD(P)(+)] (EC 1.1.1.363). Genes: zwf (C7451_101414, A0A2V3VS30)
  D-glucose 6-phosphate + NADP(+) = 6-phospho-D-glucono-1,5-lactone + NADPH + H(+) [RHEA:15841]
Step 2 of 3: 6-phosphogluconolactonase (EC 3.1.1.31). Genes: C7451_101413 (A0A2V3VEX7)
  6-phospho-D-glucono-1,5-lactone + H2O = 6-phospho-D-gluconate + H(+) [RHEA:12556]
